# Cell cycle organisation > cell cycle control > cyclin-dependent regulation > cyclin-dependent protein kinase complex > catalytic component CDKG

Organism: Capsicum annuum
Source: MapMan bin assignment (PLAZA 5.0)

Genes assigned to this bin (1):
- CAN.G70.12

Identifier: 13.1.1.2.7
Parent bin: Cell cycle organisation > cell cycle control > cyclin-dependent regulation > cyclin-dependent protein kinase complex
